4-aminobutanoate degradation in Armillaria solidipes

Class: Amino-acid degradation. Proteins placed by automatic annotation (unreviewed entries).

Member: succinate-semialdehyde dehydrogenase (NAD(+)) (EC 1.2.1.24); succinate-semialdehyde dehydrogenase [NAD(P)(+)] (EC 1.2.1.16); succinate-semialdehyde dehydrogenase (NADP(+)) (EC 1.2.1.79). Genes: ARMSODRAFT_954924 (A0A2H3BJY5), ARMSODRAFT_949020 (A0A2H3CPC0)
  succinate semialdehyde + NAD(+) + H2O = succinate + NADH + 2 H(+) [RHEA:13217]
  succinate semialdehyde + NADP(+) + H2O = succinate + NADPH + 2 H(+) [RHEA:13213]
